Lipoate biosynthesis in Euhalothece natronophila Z-M001

Genome GCF_007904085.1 (Cyanobacteriota); 3 of 3 orthologous groups present.

- LipA, Lipoate synthase (COG0320; EC 2.8.1.8): FRE64_RS02810 (WP_146294574.1, 292 aa), FRE64_RS03440 (WP_146294678.1, 306 aa)
- LipB, Lipoate-protein ligase B (COG0321; EC 2.3.1.181): FRE64_RS10495 (WP_146296025.1, 212 aa)
- LplA, Lipoate-protein ligase A (COG0095; EC 6.3.1.20): FRE64_RS11690 (WP_222597816.1, 219 aa)
